A KEGG organism pathway
Organism: Corynebacterium resistens (Prokaryotes > Bacteria > Actinomycetota > Corynebacterium)
Genes are placed on KEGG's reference pathway by orthology. The organism may not use every step.

[Genes]
* CRES_2008: hypothetical protein [K01796; EC 5.1.99.4]
* acx (CRES_1991): acyl-CoA oxidase [K00232; EC 1.3.3.6]
* fadD3 (CRES_0674): acyl-CoA synthetase [K01897; EC 6.2.1.3]
* fadD6 (CRES_1965): acyl-CoA synthetase [K01897; EC 6.2.1.3]
* fadD7 (CRES_2107): acyl-CoA synthetase [K01897; EC 6.2.1.3]
* CRES_1995: alkyldihydroxyacetonephosphate synthase [K00803; EC 2.5.1.26]
* icd (CRES_1783): isocitrate dehydrogenase [K00031; EC 1.1.1.42]
* katA (CRES_1634): Catalase [K03781; EC 1.11.1.6]
* sodA (CRES_0510): Superoxide dismutase [K04564; EC 1.15.1.1]

This pathway is Peroxisome - Corynebacterium resistens.
KEGG pathway crd04146
Class: Cellular Processes > Transport and catabolism
